Organism: Pseudonocardia autotrophica. Proteins placed by automatic annotation (unreviewed entries).

Member: glutamate--cysteine ligase (EC 6.3.2.2). Genes: gshA (BG845_03634, A0A1Y2MV61)
  L-cysteine + L-glutamate + ATP = gamma-L-glutamyl-L-cysteine + ADP + phosphate + H(+) [RHEA:13285]
Member: L-histidine N(alpha)-methyltransferase (EC 2.1.1.44). Genes: egtD (BG845_03631, A0A1Y2MV58)
  L-histidine + 3 S-adenosyl-L-methionine = hercynine + 3 S-adenosyl-L-homocysteine + 3 H(+) [RHEA:38471]
Member: gamma-glutamyl hercynylcysteine S-oxide synthase (EC 1.14.99.50). Genes: egtB (BG845_03633, A0A1Y2MV49)
  gamma-L-glutamyl-L-cysteine + hercynine + O2 = gamma-L-glutamyl-hercynylcysteine S-oxide + H2O [RHEA:42672]
Member: gamma-glutamyl hercynylcysteine S-oxide hydrolase (EC 3.5.1.118). Genes: egtC (BG845_03632, A0A1Y2MV50)
  gamma-L-glutamyl-hercynylcysteine S-oxide + H2O = S-(hercyn-2-yl)-L-cysteine S-oxide + L-glutamate [RHEA:42684]

Pathway: ergothioneine biosynthesis (amino-acid biosynthesis) in Pseudonocardia autotrophica.
